S-adenosylmethioninamine biosynthesis in Pullulanibacillus camelliae

Class: Amine and polyamine biosynthesis. Proteins placed by automatic annotation (unreviewed entries).

Sub-pathway: S-adenosylmethioninamine from S-adenosyl-L-methionine
Step 1 of 1: adenosylmethionine decarboxylase (EC 4.1.1.50). Genes: speD (GCM10011391_25870, A0A8J2YIS5)
  S-adenosyl-L-methionine + H(+) = S-adenosyl 3-(methylsulfanyl)propylamine + CO2 [RHEA:15981]
